L-lysine biosynthesis via DAP pathway in Fusobacterium hominis

Class: Amino-acid biosynthesis. Proteins placed by automatic annotation (unreviewed entries).

Sub-pathway: DL-2,6-diaminopimelate from LL-2,6-diaminopimelate
Step 1 of 1: diaminopimelate epimerase (EC 5.1.1.7). Genes: dapF (H9Q81_03505, A0A7G9GYN1)
  (2S,6S)-2,6-diaminopimelate = meso-2,6-diaminopimelate [RHEA:15393]

Sub-pathway: L-lysine from DL-2,6-diaminopimelate
Step 1 of 1: diaminopimelate decarboxylase (EC 4.1.1.20). Genes: lysA (H9Q81_03510, A0A7G9GYN2)
  meso-2,6-diaminopimelate + H(+) = L-lysine + CO2 [RHEA:15101]
